Organism: Amphibacillus xylanus NBRC 15112. Proteins placed by automatic annotation (unreviewed entries).

Sub-pathway: D-ribulose 5-phosphate from D-glucose 6-phosphate (oxidative stage)
Step 1 of 3: glucose-6-phosphate dehydrogenase (NADP(+)) (EC 1.1.1.49); glucose-6-phosphate dehydrogenase [NAD(P)(+)] (EC 1.1.1.363). Genes: zwf (AXY_05930, K0IW89)
  D-glucose 6-phosphate + NADP(+) = 6-phospho-D-glucono-1,5-lactone + NADPH + H(+) [RHEA:15841]
Step 3 of 3: phosphogluconate dehydrogenase (NADP(+)-dependent, decarboxylating) (EC 1.1.1.44). Genes: gnd (AXY_05910, K0J6K4)
  6-phospho-D-gluconate + NADP(+) = D-ribulose 5-phosphate + CO2 + NADPH [RHEA:10116]

Pathway: pentose phosphate pathway (carbohydrate degradation) in Amphibacillus xylanus NBRC 15112.
